PpGpp biosynthesis in Kibdelosporangium phytohabitans

Class: Purine metabolism. Proteins placed by automatic annotation (unreviewed entries).

Sub-pathway: ppGpp from GTP
Step 1 of 2: GTP diphosphokinase (EC 2.7.6.5). Genes: AOZ06_36990 (A0A0N9I0M5)
  GTP + ATP = guanosine 3'-diphosphate 5'-triphosphate + AMP [RHEA:22088]
